Fatty acid biosynthesis - Variibacter gotjawalensis
KEGG pathway vgo00061
Organism: Variibacter gotjawalensis (Prokaryotes > Bacteria > Alphaproteobacteria > Variibacter)
Genes are placed on KEGG's reference pathway by orthology. The organism may not use every step.
Class: Metabolism > Lipid metabolism

Fatty acid biosynthesis, elongation (module M00083, complete in this genome):
Step 1: Acetyl-[acyl-carrier protein] + Malonyl-[acyl-carrier protein] => Acetoacetyl-[acp]. Acetyl-[acyl-carrier protein] + Malonyl-[acyl-carrier protein] <=> Acetoacetyl-[acp] + CO2 + Acyl-carrier protein (R04355, EC 2.3.1.179, 2.3.1.41). Catalysed by 3-oxoacyl-[acyl-carrier-protein] synthase I: fabB (GJW-30_1_02394); 3-oxoacyl-[acyl-carrier-protein] synthase II: fabF_1 (GJW-30_1_03522), fabF_2 (GJW-30_1_03663), fabF_3 (GJW-30_1_03664).
Step 2: Acetoacetyl-[acp] <=> (3R)-3-Hydroxybutanoyl-[acyl-carrier protein]. (3R)-3-Hydroxybutanoyl-[acyl-carrier protein] + NADP+ <=> Acetoacetyl-[acp] + NADPH + H+ (R04533, EC 1.1.1.100). Catalysed by 3-oxoacyl-[acyl-carrier protein] reductase: fabG_4 (GJW-30_1_01002), fabG_6 (GJW-30_1_01989), ped (GJW-30_1_02048), fabG_7 (GJW-30_1_02213), fabG_12 (GJW-30_1_03524).
Step 3: (3R)-3-Hydroxybutanoyl-[acyl-carrier protein] <=> But-2-enoyl-[acyl-carrier protein]. (3R)-3-Hydroxybutanoyl-[acyl-carrier protein] <=> But-2-enoyl-[acyl-carrier protein] + H2O (R04428, EC 4.2.1.59). Catalysed by 3-hydroxyacyl-[acyl-carrier protein] dehydratase / trans-2-decenoyl-[acyl-carrier protein] isomerase: fabA (GJW-30_1_02395); 3-hydroxyacyl-[acyl-carrier-protein] dehydratase: fabZ_1 (GJW-30_1_02817), fabZ_2 (GJW-30_1_03662).
Step 4: But-2-enoyl-[acyl-carrier protein] <=> Butyryl-[acp]. Butyryl-[acp] + NAD+ <=> But-2-enoyl-[acyl-carrier protein] + NADH + H+ (R04429, EC 1.3.1.9). Catalysed by enoyl-[acyl-carrier protein] reductase I: fabI_1 (GJW-30_1_02393), fabI_2 (GJW-30_1_04156). Alternatively: Butyryl-[acp] + NADP+ <=> But-2-enoyl-[acyl-carrier protein] + NADPH + H+ (R04430, EC 1.3.1.10). Catalysed by enoyl-[acyl-carrier protein] reductase I: fabI_1, fabI_2.
Step 5: Butyryl-[acp] + Malonyl-[acyl-carrier protein] => 3-Oxohexanoyl-[acp]. Butyryl-[acp] + Malonyl-[acyl-carrier protein] <=> 3-Oxohexanoyl-[acp] + CO2 + Acyl-carrier protein (R04952, EC 2.3.1.179, 2.3.1.41). Catalysed by 3-oxoacyl-[acyl-carrier-protein] synthase I: fabB; 3-oxoacyl-[acyl-carrier-protein] synthase II: fabF_1, fabF_2, fabF_3.
Step 6: 3-Oxohexanoyl-[acp] <=> (3R)-3-Hydroxyhexanoyl-[acyl-carrier protein]. (3R)-3-Hydroxyhexanoyl-[acyl-carrier protein] + NADP+ <=> 3-Oxohexanoyl-[acp] + NADPH + H+ (R04953, EC 1.1.1.100). Catalysed by 3-oxoacyl-[acyl-carrier protein] reductase: fabG_4, fabG_6, ped, fabG_7, fabG_12.
Step 7: (3R)-3-Hydroxyhexanoyl-[acyl-carrier protein] <=> trans-Hex-2-enoyl-[acp]. (3R)-3-Hydroxyhexanoyl-[acyl-carrier protein] <=> trans-Hex-2-enoyl-[acp] + H2O (R04954, EC 4.2.1.59). Catalysed by 3-hydroxyacyl-[acyl-carrier protein] dehydratase / trans-2-decenoyl-[acyl-carrier protein] isomerase: fabA; 3-hydroxyacyl-[acyl-carrier-protein] dehydratase: fabZ_1, fabZ_2.
Step 8: trans-Hex-2-enoyl-[acp] <=> Hexanoyl-[acp]. Hexanoyl-[acp] + NAD+ <=> trans-Hex-2-enoyl-[acp] + NADH + H+ (R04955, EC 1.3.1.9). Catalysed by enoyl-[acyl-carrier protein] reductase I: fabI_1, fabI_2. Alternatively: Hexanoyl-[acp] + NADP+ <=> trans-Hex-2-enoyl-[acp] + NADPH + H+ (R04956, EC 1.3.1.10). Catalysed by enoyl-[acyl-carrier protein] reductase I: fabI_1, fabI_2.
Step 9: Hexanoyl-[acp] + Malonyl-[acyl-carrier protein] => 3-Oxooctanoyl-[acp]. Hexanoyl-[acp] + Malonyl-[acyl-carrier protein] <=> 3-Oxooctanoyl-[acp] + CO2 + Acyl-carrier protein (R04957, EC 2.3.1.179, 2.3.1.41). Catalysed by 3-oxoacyl-[acyl-carrier-protein] synthase I: fabB; 3-oxoacyl-[acyl-carrier-protein] synthase II: fabF_1, fabF_2, fabF_3.
Step 10: 3-Oxooctanoyl-[acp] <=> (3R)-3-Hydroxyoctanoyl-[acyl-carrier protein]. (3R)-3-Hydroxyoctanoyl-[acyl-carrier protein] + NADP+ <=> 3-Oxooctanoyl-[acp] + NADPH + H+ (R04536, EC 1.1.1.100). Catalysed by 3-oxoacyl-[acyl-carrier protein] reductase: fabG_4, fabG_6, ped, fabG_7, fabG_12.
Step 11: (3R)-3-Hydroxyoctanoyl-[acyl-carrier protein] <=> trans-Oct-2-enoyl-[acp]. (3R)-3-Hydroxyoctanoyl-[acyl-carrier protein] <=> trans-Oct-2-enoyl-[acp] + H2O (R04537, EC 4.2.1.59). Catalysed by 3-hydroxyacyl-[acyl-carrier protein] dehydratase / trans-2-decenoyl-[acyl-carrier protein] isomerase: fabA; 3-hydroxyacyl-[acyl-carrier-protein] dehydratase: fabZ_1, fabZ_2.
Step 12: trans-Oct-2-enoyl-[acp] <=> Octanoyl-[acp]. Octanoyl-[acp] + NAD+ <=> trans-Oct-2-enoyl-[acp] + NADH + H+ (R04958, EC 1.3.1.9). Catalysed by enoyl-[acyl-carrier protein] reductase I: fabI_1, fabI_2. Alternatively: Octanoyl-[acp] + NADP+ <=> trans-Oct-2-enoyl-[acp] + NADPH + H+ (R04959, EC 1.3.1.10). Catalysed by enoyl-[acyl-carrier protein] reductase I: fabI_1, fabI_2.
Step 13: Octanoyl-[acp] + Malonyl-[acyl-carrier protein] => 3-Oxodecanoyl-[acp]. Octanoyl-[acp] + Malonyl-[acyl-carrier protein] <=> 3-Oxodecanoyl-[acp] + CO2 + Acyl-carrier protein (R04960, EC 2.3.1.179, 2.3.1.41). Catalysed by 3-oxoacyl-[acyl-carrier-protein] synthase I: fabB; 3-oxoacyl-[acyl-carrier-protein] synthase II: fabF_1, fabF_2, fabF_3.
Step 14: 3-Oxodecanoyl-[acp] <=> (3R)-3-Hydroxydecanoyl-[acyl-carrier protein]. (3R)-3-Hydroxydecanoyl-[acyl-carrier protein] + NADP+ <=> 3-Oxodecanoyl-[acp] + NADPH (R04534, EC 1.1.1.100). Catalysed by 3-oxoacyl-[acyl-carrier protein] reductase: fabG_4, fabG_6, ped, fabG_7, fabG_12.
Step 15: (3R)-3-Hydroxydecanoyl-[acyl-carrier protein] <=> trans-Dec-2-enoyl-[acp]. (3R)-3-Hydroxydecanoyl-[acyl-carrier protein] <=> trans-Dec-2-enoyl-[acp] + H2O (R04535, EC 4.2.1.59). Catalysed by 3-hydroxyacyl-[acyl-carrier protein] dehydratase / trans-2-decenoyl-[acyl-carrier protein] isomerase: fabA; 3-hydroxyacyl-[acyl-carrier-protein] dehydratase: fabZ_1, fabZ_2.
Step 16: trans-Dec-2-enoyl-[acp] <=> Decanoyl-[acp]. Decanoyl-[acp] + NAD+ <=> trans-Dec-2-enoyl-[acp] + NADH + H+ (R04961, EC 1.3.1.9). Catalysed by enoyl-[acyl-carrier protein] reductase I: fabI_1, fabI_2. Alternatively: Decanoyl-[acp] + NADP+ <=> trans-Dec-2-enoyl-[acp] + NADPH + H+ (R04962, EC 1.3.1.10). Catalysed by enoyl-[acyl-carrier protein] reductase I: fabI_1, fabI_2.
Step 17: Decanoyl-[acp] + Malonyl-[acyl-carrier protein] => 3-Oxododecanoyl-[acp]. Decanoyl-[acp] + Malonyl-[acyl-carrier protein] <=> 3-Oxododecanoyl-[acp] + CO2 + Acyl-carrier protein (R04963, EC 2.3.1.179, 2.3.1.41). Catalysed by 3-oxoacyl-[acyl-carrier-protein] synthase I: fabB; 3-oxoacyl-[acyl-carrier-protein] synthase II: fabF_1, fabF_2, fabF_3.
Step 18: 3-Oxododecanoyl-[acp] <=> (3R)-3-Hydroxydodecanoyl-[acyl-carrier protein]. (3R)-3-Hydroxydodecanoyl-[acyl-carrier protein] + NADP+ <=> 3-Oxododecanoyl-[acp] + NADPH + H+ (R04964, EC 1.1.1.100). Catalysed by 3-oxoacyl-[acyl-carrier protein] reductase: fabG_4, fabG_6, ped, fabG_7, fabG_12.
Step 19: (3R)-3-Hydroxydodecanoyl-[acyl-carrier protein] <=> trans-Dodec-2-enoyl-[acp]. (3R)-3-Hydroxydodecanoyl-[acyl-carrier protein] <=> trans-Dodec-2-enoyl-[acp] + H2O (R04965, EC 4.2.1.59). Catalysed by 3-hydroxyacyl-[acyl-carrier protein] dehydratase / trans-2-decenoyl-[acyl-carrier protein] isomerase: fabA; 3-hydroxyacyl-[acyl-carrier-protein] dehydratase: fabZ_1, fabZ_2.
Step 20: trans-Dodec-2-enoyl-[acp] <=> Dodecanoyl-[acyl-carrier protein]. Dodecanoyl-[acyl-carrier protein] + NAD+ <=> trans-Dodec-2-enoyl-[acp] + NADH + H+ (R04724, EC 1.3.1.9). Catalysed by enoyl-[acyl-carrier protein] reductase I: fabI_1, fabI_2. Alternatively: Dodecanoyl-[acyl-carrier protein] + NADP+ <=> trans-Dodec-2-enoyl-[acp] + NADPH + H+ (R04725, EC 1.3.1.10). Catalysed by enoyl-[acyl-carrier protein] reductase I: fabI_1, fabI_2.
Step 21: Dodecanoyl-[acyl-carrier protein] + Malonyl-[acyl-carrier protein] => 3-Oxotetradecanoyl-[acp]. Dodecanoyl-[acyl-carrier protein] + Malonyl-[acyl-carrier protein] <=> 3-Oxotetradecanoyl-[acp] + CO2 + Acyl-carrier protein (R04726, EC 2.3.1.179, 2.3.1.41). Catalysed by 3-oxoacyl-[acyl-carrier-protein] synthase I: fabB; 3-oxoacyl-[acyl-carrier-protein] synthase II: fabF_1, fabF_2, fabF_3.
Step 22: 3-Oxotetradecanoyl-[acp] <=> (3R)-3-Hydroxytetradecanoyl-[acyl-carrier protein]. (3R)-3-Hydroxytetradecanoyl-[acyl-carrier protein] + NADP+ <=> 3-Oxotetradecanoyl-[acp] + NADPH + H+ (R04566, EC 1.1.1.100). Catalysed by 3-oxoacyl-[acyl-carrier protein] reductase: fabG_4, fabG_6, ped, fabG_7, fabG_12.
Step 23: (3R)-3-Hydroxytetradecanoyl-[acyl-carrier protein] <=> trans-Tetradec-2-enoyl-[acp]. (3R)-3-Hydroxytetradecanoyl-[acyl-carrier protein] <=> trans-Tetradec-2-enoyl-[acp] + H2O (R04568, EC 4.2.1.59). Catalysed by 3-hydroxyacyl-[acyl-carrier protein] dehydratase / trans-2-decenoyl-[acyl-carrier protein] isomerase: fabA; 3-hydroxyacyl-[acyl-carrier-protein] dehydratase: fabZ_1, fabZ_2.
Step 24: trans-Tetradec-2-enoyl-[acp] <=> Tetradecanoyl-[acp]. Tetradecanoyl-[acp] + NAD+ <=> trans-Tetradec-2-enoyl-[acp] + NADH + H+ (R04966, EC 1.3.1.9). Catalysed by enoyl-[acyl-carrier protein] reductase I: fabI_1, fabI_2. Alternatively: Tetradecanoyl-[acp] + NADP+ <=> trans-Tetradec-2-enoyl-[acp] + NADPH + H+ (R04967, EC 1.3.1.10). Catalysed by enoyl-[acyl-carrier protein] reductase I: fabI_1, fabI_2.
Step 25: Tetradecanoyl-[acp] + Malonyl-[acyl-carrier protein] => 3-Oxohexadecanoyl-[acp]. Tetradecanoyl-[acp] + Malonyl-[acyl-carrier protein] <=> 3-Oxohexadecanoyl-[acp] + CO2 + Acyl-carrier protein (R04968, EC 2.3.1.179, 2.3.1.41). Catalysed by 3-oxoacyl-[acyl-carrier-protein] synthase I: fabB; 3-oxoacyl-[acyl-carrier-protein] synthase II: fabF_1, fabF_2, fabF_3.
Step 26: 3-Oxohexadecanoyl-[acp] <=> (3R)-3-Hydroxypalmitoyl-[acyl-carrier protein]. (3R)-3-Hydroxypalmitoyl-[acyl-carrier protein] + NADP+ <=> 3-Oxohexadecanoyl-[acp] + NADPH + H+ (R04543, EC 1.1.1.100). Catalysed by 3-oxoacyl-[acyl-carrier protein] reductase: fabG_4, fabG_6, ped, fabG_7, fabG_12.
Step 27: (3R)-3-Hydroxypalmitoyl-[acyl-carrier protein] <=> trans-Hexadec-2-enoyl-[acp]. (3R)-3-Hydroxypalmitoyl-[acyl-carrier protein] <=> trans-Hexadec-2-enoyl-[acp] + H2O (R04544, EC 4.2.1.59). Catalysed by 3-hydroxyacyl-[acyl-carrier protein] dehydratase / trans-2-decenoyl-[acyl-carrier protein] isomerase: fabA; 3-hydroxyacyl-[acyl-carrier-protein] dehydratase: fabZ_1, fabZ_2.
Step 28: trans-Hexadec-2-enoyl-[acp] <=> Hexadecanoyl-[acp]. Hexadecanoyl-[acp] + NAD+ <=> trans-Hexadec-2-enoyl-[acp] + NADH + H+ (R04969, EC 1.3.1.9). Catalysed by enoyl-[acyl-carrier protein] reductase I: fabI_1, fabI_2. Alternatively: Hexadecanoyl-[acp] + NADP+ <=> trans-Hexadec-2-enoyl-[acp] + NADPH + H+ (R04970, EC 1.3.1.10). Catalysed by enoyl-[acyl-carrier protein] reductase I: fabI_1, fabI_2.

Fatty acid biosynthesis, initiation (module M00082, complete in this genome):
Step 1: Acetyl-CoA <=> Malonyl-CoA. ATP + Acetyl-CoA + HCO3- <=> ADP + Orthophosphate + Malonyl-CoA (R00742, EC 6.4.1.2). Catalysed by acetyl-CoA carboxylase, biotin carboxylase subunit: accC (GJW-30_1_03432); acetyl-CoA carboxylase carboxyl transferase subunit alpha: accA (GJW-30_1_01485); acetyl-CoA carboxylase carboxyl transferase subunit beta: accD (GJW-30_1_04283); acetyl-CoA carboxylase biotin carboxyl carrier protein: accB (GJW-30_1_03431).
Step 2: Malonyl-CoA => Malonyl-[acyl-carrier protein]. Malonyl-CoA + Acyl-carrier protein <=> CoA + Malonyl-[acyl-carrier protein] (R01626, EC 2.3.1.39). Catalysed by [acyl-carrier-protein] S-malonyltransferase: fabD (GJW-30_1_03525).
Step 3: From the substrate of step 1: Acetyl-CoA => Acetyl-[acyl-carrier protein]. Reaction R01624. No gene is listed for this step.
Step 4: Acetyl-[acyl-carrier protein] + Malonyl-[acyl-carrier protein] => Acetoacetyl-[acp]. Reaction R04355 (fabB, fabF_1, fabF_2, fabF_3), as in step 1 of module M00083.
Alternative to steps 3-4: Acetyl-CoA + Malonyl-[acyl-carrier protein] => Acetoacetyl-[acp]. Acetyl-CoA + Malonyl-[acyl-carrier protein] <=> Acetoacetyl-[acp] + CoA + CO2 (R10707, EC 2.3.1.180). Catalysed by 3-oxoacyl-[acyl-carrier-protein] synthase III: fabH (GJW-30_1_03314).

Further reactions:
Hexadecanoic acid => Palmitoyl-CoA. ATP + Hexadecanoic acid + CoA <=> AMP + Palmitoyl-CoA + Diphosphate (R01280, EC 6.2.1.3). Catalysed by long-chain-fatty-acid---CoA ligase: fadD_2 (GJW-30_1_00154), GJW-30_1_01066, lcfB_3 (GJW-30_1_01343), baiB_1 (GJW-30_1_02403), GJW-30_1_02496, fadD_3 (GJW-30_1_03928), GJW-30_1_03932, lcfB_5 (GJW-30_1_04054).
Acyl-[acyl-carrier protein] + Malonyl-[acyl-carrier protein] => 3-Oxoacyl-[acyl-carrier protein]. Acyl-[acyl-carrier protein] + Malonyl-[acyl-carrier protein] <=> 3-Oxoacyl-[acyl-carrier protein] + CO2 + Acyl-carrier protein (R02768, EC 2.3.1.179, 2.3.1.41). Catalysed by 3-oxoacyl-[acyl-carrier-protein] synthase I: fabB; 3-oxoacyl-[acyl-carrier-protein] synthase II: fabF_1, fabF_2, fabF_3.
3-Oxoacyl-[acyl-carrier protein] <=> (3R)-3-Hydroxyacyl-[acyl-carrier protein]. (3R)-3-Hydroxyacyl-[acyl-carrier protein] + NADP+ <=> 3-Oxoacyl-[acyl-carrier protein] + NADPH + H+ (R02767, EC 1.1.1.100). Catalysed by 3-oxoacyl-[acyl-carrier protein] reductase: fabG_4, fabG_6, ped, fabG_7, fabG_12.
(3R)-3-Hydroxyacyl-[acyl-carrier protein] <=> trans-2,3-Dehydroacyl-[acyl-carrier protein]. (3R)-3-Hydroxyacyl-[acyl-carrier protein] <=> trans-2,3-Dehydroacyl-[acyl-carrier protein] + H2O (R10208, EC 4.2.1.59). Catalysed by 3-hydroxyacyl-[acyl-carrier protein] dehydratase / trans-2-decenoyl-[acyl-carrier protein] isomerase: fabA; 3-hydroxyacyl-[acyl-carrier-protein] dehydratase: fabZ_1, fabZ_2.
trans-2,3-Dehydroacyl-[acyl-carrier protein] <=> Acyl-[acyl-carrier protein]. Acyl-[acyl-carrier protein] + NAD+ <=> trans-2,3-Dehydroacyl-[acyl-carrier protein] + NADH + H+ (R01403, EC 1.3.1.9). Catalysed by enoyl-[acyl-carrier protein] reductase I: fabI_1, fabI_2.
trans-2,3-Dehydroacyl-[acyl-carrier protein] <=> Acyl-[acyl-carrier protein]. Acyl-[acyl-carrier protein] + NADP+ <=> trans-2,3-Dehydroacyl-[acyl-carrier protein] + NADPH + H+ (R01404, EC 1.3.1.10). Catalysed by enoyl-[acyl-carrier protein] reductase I: fabI_1, fabI_2.
Hexadecanoyl-[acp] + Malonyl-[acyl-carrier protein] => 3-Oxostearoyl-[acp]. Hexadecanoyl-[acp] + Malonyl-[acyl-carrier protein] <=> 3-Oxostearoyl-[acp] + Acyl-carrier protein + CO2 (R07762, EC 2.3.1.179, 2.3.1.41). Catalysed by 3-oxoacyl-[acyl-carrier-protein] synthase I: fabB; 3-oxoacyl-[acyl-carrier-protein] synthase II: fabF_1, fabF_2, fabF_3.
3-Oxostearoyl-[acp] <=> (3R)-3-Hydroxyoctadecanoyl-[acyl-carrier protein]. 3-Oxostearoyl-[acp] + NADPH + H+ <=> (3R)-3-Hydroxyoctadecanoyl-[acyl-carrier protein] + NADP+ (R07763, EC 1.1.1.100). Catalysed by 3-oxoacyl-[acyl-carrier protein] reductase: fabG_4, fabG_6, ped, fabG_7, fabG_12.
(3R)-3-Hydroxyoctadecanoyl-[acyl-carrier protein] <=> (2E)-Octadecenoyl-[acp]. (3R)-3-Hydroxyoctadecanoyl-[acyl-carrier protein] <=> (2E)-Octadecenoyl-[acp] + H2O (R07764, EC 2.3.1.-, 4.2.1.-). Catalysed by 3-hydroxyacyl-[acyl-carrier-protein] dehydratase: fabZ_1, fabZ_2.
(2E)-Octadecenoyl-[acp] <=> Octadecanoyl-[acyl-carrier protein]. (2E)-Octadecenoyl-[acp] + NADH + H+ <=> Octadecanoyl-[acyl-carrier protein] + NAD+ (R07765, EC 1.3.1.9). Catalysed by enoyl-[acyl-carrier protein] reductase I: fabI_1, fabI_2.
trans-Dec-2-enoyl-[acp] <=> cis-Dec-3-enoyl-[acp] (R07639, EC 5.3.3.14). Catalysed by 3-hydroxyacyl-[acyl-carrier protein] dehydratase / trans-2-decenoyl-[acyl-carrier protein] isomerase: fabA.
Long-chain fatty acid => Long-chain acyl-CoA. ATP + Long-chain fatty acid + CoA <=> AMP + Diphosphate + Long-chain acyl-CoA (R00390, EC 6.2.1.3). Catalysed by long-chain-fatty-acid---CoA ligase: fadD_2, GJW-30_1_01066, lcfB_3, baiB_1, GJW-30_1_02496, fadD_3, GJW-30_1_03932, lcfB_5.

Other genes on the map:
acpP (GJW-30_1_03523): acyl carrier protein [K02078]

Modules complete in this genome:
beta-Oxidation, acyl-CoA synthesis (M00086)
Fatty acid biosynthesis, initiation (M00082)
Fatty acid biosynthesis, elongation (M00083)
